MapMan bin: Protein homeostasis > autophagy > phagophore expansion > ATG12-ATG5-ATG16 conjugation system > ATG12-conjugation E2 protein (ATG10)
Species: Eragrostis curvula
Database: MapMan bin assignment (PLAZA 5.0)
Identifier: 19.3.3.3.4
Parent bin: Protein homeostasis > autophagy > phagophore expansion > ATG12-ATG5-ATG16 conjugation system

Genes assigned to this bin (2):
- EJB05_38895
- EJB05_38896
